Organism: Homo sapiens

Components:
1. VAV1 (Proto-oncogene vav, UniProt P15498)
2. KLK7 (Kallikrein-7, UniProt P49862)
3. MYCBPAP (MYCBP-associated protein, UniProt Q8TBZ2)
4. ST8SIA1 (Alpha-N-acetylneuraminide alpha-2,8-sialyltransferase, UniProt Q92185)

hu.MAP: huMAP3_09834.1
Evidence: machine learning method evidence used in automatic assertion (ECO:0008004)

Complex: Predicted complex KLK7-MYCBPAP-ST8SIA1-VAV1
Complex Portal accession: CPX-25235